Biotin biosynthesis in Chitinophaga varians

Class: Cofactor biosynthesis. Proteins placed by automatic annotation (unreviewed entries).

Sub-pathway: 7,8-diaminononanoate from 8-amino-7-oxononanoate (SAM route)
Step 1 of 1: adenosylmethionine--8-amino-7-oxononanoate transaminase (EC 2.6.1.62). Genes: bioA (HGH92_02620, A0A847RV24)
  (8S)-8-amino-7-oxononanoate + S-adenosyl-L-methionine = S-adenosyl-4-methylsulfanyl-2-oxobutanoate + (7R,8S)-7,8-diammoniononanoate [RHEA:16861]

Sub-pathway: biotin from 7,8-diaminononanoate
Step 1 of 2: dethiobiotin synthase (EC 6.3.3.3). Genes: bioD (HGH92_32600, A0A847S2E7)
  (7R,8S)-7,8-diammoniononanoate + CO2 + ATP = (4R,5S)-dethiobiotin + ADP + phosphate + 3 H(+) [RHEA:15805]
  (7R,8S)-8-amino-7-(carboxyamino)nonanoate + ATP = (4R,5S)-dethiobiotin + ADP + phosphate + H(+) [RHEA:63684]
Step 2 of 2: biotin synthase (EC 2.8.1.6). Genes: bioB (HGH92_26115, A0A847S3X2)
  (4R,5S)-dethiobiotin + (sulfur carrier)-SH + 2 reduced [2Fe-2S]-[ferredoxin] + 2 S-adenosyl-L-methionine = (sulfur carrier)-H + biotin + 2 5'-deoxyadenosine + 2 L-methionine + 2 oxidized [2Fe-2S]-[ferredoxin] [RHEA:22060]
